MapMan bin: Protein modification > lipidation > glycophosphatidylinositol (GPI) anchor addition > GPI pre-assembly > GPI N-acetylglucosamine transferase complex > component PIG-Y
Species: Oropetium thomaeum
Database: MapMan bin assignment (PLAZA 5.0)
Identifier: 18.3.4.1.1.6
Parent bin: Protein modification > lipidation > glycophosphatidylinositol (GPI) anchor addition > GPI pre-assembly > GPI N-acetylglucosamine transferase complex

Genes assigned to this bin (3):
- Ot_Chr2_gn32859
- Ot_Chr3_g09912
- Ot_Chr2_gn32861
